Organism: Medicago truncatula
Source: MapMan bin assignment (PLAZA 5.0)

Genes assigned to this bin (1):
- Medtr3g088650

MapMan bin: Carbohydrate metabolism > nucleotide sugar biosynthesis > UDP-D-glucuronic acid biosynthesis > myo-inositol oxidation pathway (MIOP) > multifunctional UDP-monosaccharide pyrophosphorylase
Identifier: 3.13.3.2.3
Parent bin: Carbohydrate metabolism > nucleotide sugar biosynthesis > UDP-D-glucuronic acid biosynthesis > myo-inositol oxidation pathway (MIOP)
